MapMan bin: Photosynthesis > photophosphorylation > photosystem II > repair and reassembly cycle > protease (FtsH2/8)
Species: Anthoceros agrestis
Database: MapMan bin assignment (PLAZA 5.0)
Identifier: 1.1.1.4.2
Parent bin: Photosynthesis > photophosphorylation > photosystem II > repair and reassembly cycle

Genes assigned to this bin (1):
- AagrBONN_evm.TU.Sc2ySwM_344.2319
